A KEGG organism pathway
Organism: Pseudonocardia broussonetiae (Prokaryotes > Bacteria > Actinomycetota > Pseudonocardia)
Genes are placed on KEGG's reference pathway by orthology. The organism may not use every step.

## Interactions and regulation (reference wiring, genes placed by orthology)
* Key: -> activation, -| inhibition, => induced expression, =| repressed expression, --- binding, -+- dissociation, ..> indirect effect, -/- lost interaction, ... state change.
* Orthophosphate is linked to HOP40_11155 [senX3] (relation type not given)
* HOP40_11155 [senX3] -> HOP40_11160 [regX3] (phosphorylation)
* HOP40_11160 [regX3] => pstS; HOP40_11155 [senX3]
* Potassium cation -> HOP40_28835 [kdpD]
* HOP40_28835 [kdpD] -> HOP40_28830 [kdpE] (phosphorylation)
* HOP40_28830 [kdpE] => kdpA; kdpB

## Genes
* HOP40_11155: sensor histidine kinase [K07768; EC 2.7.13.3]
* HOP40_11160: response regulator transcription factor [K07776]
* pstS (HOP40_05555): phosphate ABC transporter substrate-binding protein PstS [K02040]
* HOP40_03095: PDZ domain-containing protein [K04771; EC 3.4.21.107]
* HOP40_34105: FliA/WhiG family RNA polymerase sigma factor [K02405]
* HOP40_28835: sensor histidine kinase KdpD [K07646; EC 2.7.13.3]
* HOP40_28830: response regulator [K07667]
* kdpA (HOP40_28850): potassium-transporting ATPase subunit KdpA [K01546]
* kdpB (HOP40_28845): potassium-transporting ATPase subunit KdpB [K01547; EC 7.2.2.6]
* HOP40_28840: potassium-transporting ATPase subunit

Name of this pathway: Two-component system - Pseudonocardia broussonetiae
KEGG pathway pbro02020
Class: Environmental Information Processing > Signal transduction
